L-cysteine biosynthesis in Microvirga guangxiensis

Class: Amino-acid biosynthesis. Proteins placed by automatic annotation (unreviewed entries).

Sub-pathway: L-cysteine from L-serine
Step 1 of 2: serine O-acetyltransferase (EC 2.3.1.30). Genes: SAMN02927923_04216 (A0A1G5LE71)
  L-serine + acetyl-CoA = O-acetyl-L-serine + CoA [RHEA:24560]
